Pathway: Nitrogen metabolism - Streptococcus parauberis
KEGG pathway stk00910
Organism: Streptococcus parauberis (Prokaryotes > Bacteria > Bacilli > Streptococcus)
Derived from the reference map by orthology, which does not show that the pathway is active here.
Class: Metabolism > Energy metabolism

The biological process of the nitrogen cycle is a complex interplay among different microorganisms catalyzing different reactions, where nitrogen is found in various oxidation states ranging from +5 in nitrate to -3 in ammonia. The core nitrogen cycle involves four reduction pathways and two oxidation pathways. Nitrogen fixation is the process of reducing atmospheric molecular nitrogen to ammonia, a biologically useful reduced form incorporated into amino acids and other vital compounds. The ability of fixing atmospheric nitrogen by the nitrogenase enzyme complex is present in restricted prokaryotes (diazotrophs). The other reduction pathways are assimilatory nitrate reduction and dissimilatory nitrate reduction both for conversion to ammonia, and denitrification. Denitrification is a respiration in which nitrate or nitrite is reduced as a terminal electron acceptor under low oxygen or anoxic conditions, producing gaseous nitrogen compounds (N2, NO and N2O) to the atmosphere. The two oxidation pathways are nitrification and anaerobic ammonium oxidation (anammox). Nitrification is the oxidation of ammonia (NH3) with oxygen into nitrite followed by the oxidation of nitrite into nitrate. The first step is performed by ammonia-oxidizing microorganisms (e.g., Nitrosomonas and Nitrosococcus) and the second step by nitrite-oxidizing microorganisms (e.g., Nitrobacter). Anammox is a biochemical process of oxidizing ammonium (NH4+) into dinitrogen gas (N2) using nitrite as an electron acceptor. It occurs in the anammoxosome, a membrane bound compartment inside the cytoplasm, of anammox bacteria (e.g., Planctomycetes).

[Reactions]
- Carbamoyl phosphate => Carbamate. ATP + Carbamate <=> ADP + Carbamoyl phosphate (R01395, EC 2.7.2.2). Catalysed by carbamate kinase: arcC (STP_1152).
- Ammonia => L-Glutamine. ATP + L-Glutamate + Ammonia <=> ADP + Orthophosphate + L-Glutamine (R00253, EC 6.3.1.2). Catalysed by glutamine synthetase: glnA (STP_1657).
- L-Glutamate <=> Ammonia. L-Glutamate + NADP+ + H2O <=> 2-Oxoglutarate + Ammonia + NADPH + H+ (R00248, EC 1.4.1.4). Catalysed by glutamate dehydrogenase (NADP+): STP_0595.
- CO2 => HCO3-. HCO3- + H+ <=> CO2 + H2O (R10092, EC 4.2.1.1). Catalysed by carbonic anhydrase: STP_1701.

[Compounds on the reference map, across all species]
Oxygen; CO2; Ammonia; L-Glutamate; Formate; L-Glutamine; Nitrite; Carbamoyl phosphate; Hydroxylamine; Nitrate; HCO3-; Formamide; Nitric oxide; Nitrogen; Nitrile; Nitrous oxide; Cyanate; Carbamate; Hydrazine; Nitroalkane

[Related pathways]
- Arginine biosynthesis; Alanine, aspartate and glutamate metabolism; Cyanoamino acid metabolism; Glyoxylate and dicarboxylate metabolism; Methane metabolism; Other carbon fixation pathways
